Protoporphyrin-IX biosynthesis in Candidatus Kinetoplastidibacterium crithidiae TCC036E

Class: Porphyrin-containing compound metabolism. Proteins placed by automatic annotation (unreviewed entries).

Sub-pathway: 5-aminolevulinate from L-glutamyl-tRNA(Glu)
Step 1 of 2: glutamyl-tRNA reductase (EC 1.2.1.70). Genes: hemA (CDEE_0290, M1LNV8)
  (S)-4-amino-5-oxopentanoate + tRNA(Glu) + NADP(+) = L-glutamyl-tRNA(Glu) + NADPH + H(+) [RHEA:12344]
Step 2 of 2: glutamate-1-semialdehyde 2,1-aminomutase (EC 5.4.3.8). Genes: hemL (CDEE_0060, M1LQN1)
  (S)-4-amino-5-oxopentanoate = 5-aminolevulinate [RHEA:14265]

Sub-pathway: coproporphyrinogen-III from 5-aminolevulinate
Step 1 of 4: porphobilinogen synthase (EC 4.2.1.24). Genes: CDEE_0156 (M1LXQ0)
  2 5-aminolevulinate = porphobilinogen + 2 H2O + H(+) [RHEA:24064]
Step 2 of 4: hydroxymethylbilane synthase (EC 2.5.1.61). Genes: hemC (CDEE_0452, M1LTR8)
  4 porphobilinogen + H2O = hydroxymethylbilane + 4 NH4(+) [RHEA:13185]
Step 4 of 4: uroporphyrinogen decarboxylase (EC 4.1.1.37). Genes: hemE (CDEE_0274, M1M5B9)
  uroporphyrinogen III + 4 H(+) = coproporphyrinogen III + 4 CO2 [RHEA:19865]

Sub-pathway: protoporphyrin-IX from protoporphyrinogen-IX
Step 1 of 1. Genes: CDEE_0730 (M1M6M1)
  protoporphyrinogen IX + 3 A = protoporphyrin IX + 3 AH2 [RHEA:62000]
